One subsystem of AGORA2 Muricomes intestini DSM 29489, a genome-scale metabolic model of Muricomes intestini DSM 29489, version 2.01: 11 reactions and 9 genes.
Reactions are grouped by the subsystem they have in other AGORA2 strains.

1. adenylsuccinate lyase, EC 4.3.2.2
   N6-(1,2-Dicarboxyethyl)-AMP <=> AMP + Fumarate  (cytoplasm)
   Genes: Muricomes_intestini_DSM_29489__.RAST.CDS.2842
   Rhea 16856; KEGG R01083; MetaNetX MNXR95493

2. adenylosuccinate lyase, EC 4.3.2.2
   (S)-2-[5-Amino-1-(5-phospho-D-ribosyl)imidazole-4-carboxamido]succinate <=> 5-Amino-1-(5-Phospho-D-ribosyl)imidazole-4-carboxamide + Fumarate  (cytoplasm)
   Genes: Muricomes_intestini_DSM_29489__.RAST.CDS.2842
   MetaNetX MNXR95494

3. Phosphoribosylaminoimidazolecarboxamide Formyltransferase, EC 2.1.2.3
   10-Formyltetrahydrofolate + 5-Amino-1-(5-Phospho-D-ribosyl)imidazole-4-carboxamide <=> 5-Formamido-1-(5-phospho-D-ribosyl)imidazole-4-carboxamide + 5,6,7,8-Tetrahydrofolate  (cytoplasm)
   Genes: Muricomes_intestini_DSM_29489__.RAST.CDS.3641 and Muricomes_intestini_DSM_29489__.RAST.CDS.3641
   Rhea 22195; KEGG R04560; MetaNetX MNXR95639

4. IMP Cyclohydrolase, EC 2.1.2.3, 3.5.4.10
   H2O + IMP <=> 5-Formamido-1-(5-phospho-D-ribosyl)imidazole-4-carboxamide  (cytoplasm)
   Genes: Muricomes_intestini_DSM_29489__.RAST.CDS.3641 and Muricomes_intestini_DSM_29489__.RAST.CDS.3641
   Rhea 18448; KEGG R01127; MetaNetX MNXR100783

5. Glutamine Phosphoribosyldiphosphate Amidotransferase, EC 2.4.2.14
   L-glutamine + H2O + 5-Phospho-alpha-D-ribose 1-diphosphate => L-glutamate + Diphosphate + 5-Phospho-beta-D-ribosylamine  (cytoplasm)
   Genes: Muricomes_intestini_DSM_29489__.RAST.CDS.2841
   Rhea 14908; KEGG R01072; MetaNetX MNXR100287

6. phosphoribosylglycinamide synthetase, EC 6.3.4.13
   ATP + Glycine + 5-Phospho-beta-D-ribosylamine => ADP + N1-(5-Phospho-D-ribosyl)glycinamide + H+ + phosphate  (cytoplasm)
   Genes: Muricomes_intestini_DSM_29489__.RAST.CDS.2700
   MetaNetX MNXR69784

7. phosphoribosylglycinamide formyltransferase, irreversible, EC 2.1.2.2
   10-Formyltetrahydrofolate + N1-(5-Phospho-D-ribosyl)glycinamide => N2-Formyl-N1-(5-phospho-D-ribosyl)glycinamide + H+ + 5,6,7,8-Tetrahydrofolate  (cytoplasm)
   Genes: Muricomes_intestini_DSM_29489__.RAST.CDS.2701
   MetaNetX MNXR2551

8. Phosphoribosylformylglycinamidine Synthase, EC 6.3.5.3
   ATP + N2-Formyl-N1-(5-phospho-D-ribosyl)glycinamide + L-glutamine + H2O => ADP + 2-(Formamido)-N1-(5-phospho-D-ribosyl)acetamidine + L-glutamate + H+ + phosphate  (cytoplasm)
   Genes: unknown gene and Muricomes_intestini_DSM_29489__.RAST.CDS.13 and Muricomes_intestini_DSM_29489__.RAST.CDS.13
   MetaNetX MNXR103165

9. phosphoribosylaminoimidazole synthase, EC 6.3.3.1
   ATP + 2-(Formamido)-N1-(5-phospho-D-ribosyl)acetamidine => ADP + 5-amino-1-(5-phospho-D-ribosyl)imidazole + 2 H+ + phosphate  (cytoplasm)
   Genes: Muricomes_intestini_DSM_29489__.RAST.CDS.2702
   MetaNetX MNXR103157

10. Phosphoribosylaminoimidazole carboxylase, EC 4.1.1.21
   5-amino-1-(5-phospho-D-ribosyl)imidazole + ATP + Bicarbonate => 5-amino-1-(5-phospho-D-ribosyl)imidazole-4-carboxylate + ADP + H+ + phosphate  (cytoplasm)
   Genes: Muricomes_intestini_DSM_29489__.RAST.CDS.2703 and unknown gene
   MetaNetX MNXR79878

11. phosphoribosylaminoimidazolesuccinocarboxamide synthase, EC 6.3.2.6
   5-amino-1-(5-phospho-D-ribosyl)imidazole-4-carboxylate + L-aspartate + ATP => (S)-2-[5-Amino-1-(5-phospho-D-ribosyl)imidazole-4-carboxamido]succinate + ADP + H+ + phosphate  (cytoplasm)
   Genes: Muricomes_intestini_DSM_29489__.RAST.CDS.2840
   MetaNetX MNXR103158

Genes: Muricomes_intestini_DSM_29489__.RAST.CDS.2842, Muricomes_intestini_DSM_29489__.RAST.CDS.3641, Muricomes_intestini_DSM_29489__.RAST.CDS.2703, Muricomes_intestini_DSM_29489__.RAST.CDS.2701, Muricomes_intestini_DSM_29489__.RAST.CDS.2841, Muricomes_intestini_DSM_29489__.RAST.CDS.2700, Muricomes_intestini_DSM_29489__.RAST.CDS.2702, Muricomes_intestini_DSM_29489__.RAST.CDS.2840, Muricomes_intestini_DSM_29489__.RAST.CDS.13

Subsystem: Purine synthesis